External stimuli response > carbon dioxide > sensing and signalling > bicarbonate signal transducer (RHC1)
Vanilla planifolia, MapMan bin assignment (PLAZA 5.0)

Identifier: 26.2.1.1
Parent bin: External stimuli response > carbon dioxide > sensing and signalling

Genes assigned to this bin (2):
- HPP92_007264
- HPP92_007270
